A KEGG organism pathway
Organism: Pseudoalteromonas tunicata (Prokaryotes > Bacteria > other Gammaproteobacteria > Pseudoalteromonas)
Genes are placed on KEGG's reference pathway by orthology. The organism may not use every step.

[Reactions]
L-Tryptophan => 7-Chloro-L-tryptophan. L-Tryptophan + FADH2 + Cl- + Oxygen + H+ <=> 7-Chloro-L-tryptophan + FAD + 2 H2O (R09570, EC 1.14.19.9). Catalysed by tryptophan 7-halogenase: prnA (PTUN_a1728), prnA (PTUN_a1620), prnA (PTUN_a1858), prnA (PTUN_a1621), PTUN_a1624, PTUN_a1625.
IPA imine => Protodeoxyviolaceinic acid. 2 IPA imine <=> Protodeoxyviolaceinic acid (R11131). Catalysed by violacein biosynthesis protein VioE: PTUN_a2041.

This pathway is Staurosporine biosynthesis - Pseudoalteromonas tunicata.
KEGG pathway ptu00404
Class: Metabolism > Biosynthesis of other secondary metabolites
